S-adenosylmethioninamine biosynthesis in Acanthocheilonema viteae

Class: Amine and polyamine biosynthesis. Proteins placed by automatic annotation (unreviewed entries).

Sub-pathway: S-adenosylmethioninamine from S-adenosyl-L-methionine
Step 1 of 1: adenosylmethionine decarboxylase (EC 4.1.1.50). Genes: NAV_LOCUS7880 (A0A498SL92)
  S-adenosyl-L-methionine + H(+) = S-adenosyl 3-(methylsulfanyl)propylamine + CO2 [RHEA:15981]
